Fatty acid biosynthesis in Paracoccus yeei

Class: Lipid metabolism. Proteins placed by automatic annotation (unreviewed entries).

Member: enoyl-[acyl-carrier-protein] reductase (NADH) (EC 1.3.1.9). Genes: A6J80_15005 (A0A1V0GUH3), A6J80_15245 (A0A1V0GUL7), A6J80_21295 (A0A1V0GYH2)
  a 2,3-saturated acyl-[ACP] + NAD(+) = a (2E)-enoyl-[ACP] + NADH + H(+) [RHEA:10240]
Member: beta-ketoacyl-[acyl-carrier-protein] synthase III (EC 2.3.1.180). Genes: fabH (A6J80_05400, A0A1V0GPW4)
  malonyl-[ACP] + acetyl-CoA + H(+) = 3-oxobutanoyl-[ACP] + CO2 + CoA [RHEA:12080]
Member: 3-hydroxyacyl-[acyl-carrier-protein] dehydratase (EC 4.2.1.59). Genes: A6J80_15015 (A0A1V0GXH4)
  a (3R)-hydroxyacyl-[ACP] = a (2E)-enoyl-[ACP] + H2O [RHEA:13097]
Member: 3-oxoacyl-[acyl-carrier-protein] reductase (EC 1.1.1.100). Genes: fabG (A6J80_02735, A0A1V0GNK6)
  a (3R)-hydroxyacyl-[ACP] + NADP(+) = a 3-oxoacyl-[ACP] + NADPH + H(+) [RHEA:17397]
Member: beta-ketoacyl-[acyl-carrier-protein] synthase I (EC 2.3.1.41); beta-ketoacyl-[acyl-carrier-protein] synthase II (EC 2.3.1.179). Genes: fabF (A6J80_05070, A0A1V0GPW0)
  a fatty acyl-[ACP] + malonyl-[ACP] + H(+) = a 3-oxoacyl-[ACP] + holo-[ACP] + CO2 [RHEA:22836]
  (9Z)-hexadecenoyl-[ACP] + malonyl-[ACP] + H(+) = 3-oxo-(11Z)-octadecenoyl-[ACP] + holo-[ACP] + CO2 [RHEA:55040]
Other members. Genes: acpP (A6J80_02730, A0A1V0GNL5), accB (A6J80_19170, A0A1V0GX05)
